One subsystem of 1206722.4 (emmamglass/ProbioticsAndWomensHealth), a genome-scale metabolic model of Nocardia araoensis NBRC 100135: 6 reactions and 1 gene.
The model file names no subsystems; reactions are grouped by the subsystem or pathway that their identifiers have in BiGG, VMH, KEGG or MetaCyc, so a group may be only a fragment of its pathway.
The model names genes by KEGG entries, such as noz:DMB37_10580. These are probably homologs, not this organism's own genes.

reaction | equation | compartment | EC | gene rule | PMID
2-(2'-methylthio)ethylmalate hydroxymutase | 2-(2'-Methylthio)ethylmalate <-> 3-(2'-Methylthio)ethylmalate | cytosol | 5.4.4.- | noz:DMB37_10580 | -
2-(3'-methylthio)heptylmalate hydroxymutase | 2-(7'-Methylthio)heptylmalate <-> 3-(7'-Methylthio)heptylmalate | cytosol | 5.4.4.- | noz:DMB37_10580 | -
2-(3'-methylthio)butylmalate hydroxymutase | 2-(4'-Methylthio)butylmalate <-> 3-(4'-Methylthio)butylmalate | cytosol | 5.4.4.- | noz:DMB37_10580 | -
2-(3'-methylthio)pentylmalate hydroxymutase | 2-(5'-Methylthio)pentylmalate <-> 3-(5'-Methylthio)pentylmalate | cytosol | 5.4.4.- | noz:DMB37_10580 | -
2-(3'-methylthio)hexylmalate hydroxymutase | 2-(6'-Methylthio)hexylmalate <-> 3-(6'-Methylthio)hexylmalate | cytosol | 5.4.4.- | noz:DMB37_10580 | -
2-(3'-methylthio)propylmalate hydroxymutase | 2-(3'-Methylthio)propylmalate <-> 3-(3'-Methylthio)propylmalate | cytosol | 5.4.4.- | noz:DMB37_10580 | -

Subsystem: Glucosinolate biosynthesis